Organism: Solanum lycopersicum. PlantSEED functional roles with their genes and reactions; genes were assigned by protein similarity to curated Arabidopsis enzymes.

UDP-arabinose 4-epimerase (EC 5.1.3.5)
  genes: Solyc02g030230.2.1, LOC101267862 (Solyc02g069580.2.1), Solyc12g006410.1.1, Solyc07g043550.2.1
  UDP-L-arabinose <=> UDP-xylose
UDP-sugar pyrophosphorylase (EC 2.7.7.64)
  genes: LOC101247010 (Solyc04g058070.2.1), Solyc02g068530.2.1
  UTP + H+ + beta-L-Arabinose 1-phosphate <=> PPi + UDP-L-ARABINOSE
  PPi + UDPgalacturonate <=> UTP + H+ + D-Galacturonate 1-phosphate
  UTP + H+ + 1-Phospho-alpha-D-glucuronate <=> PPi + UDPglucuronate
L-arabinokinase (EC 2.7.1.46)
  genes: Solyc00g011890.2.1, Solyc07g016160.2.1
  ATP + alpha-L-Arabinose <=> ADP + H+ + beta-L-Arabinose 1-phosphate

PlantSEED subsystem: UDP-L-arabinose biosynthesis.
Class: Carbohydrates
MetaCyc pathways covered: UDP-β-L-arabinose biosynthesis I (from UDP-α-D-xylose); UDP-β-L-arabinose biosynthesis II (from β-L-arabinose)